DTTP biosynthesis in Propionivibrio dicarboxylicus

Class: Pyrimidine metabolism. Proteins placed by automatic annotation (unreviewed entries).

Member: thymidylate synthase (EC 2.1.1.45). Genes: thyA (SAMN05660652_02980, A0A1G8IFW2)
  dUMP + (6R)-5,10-methylene-5,6,7,8-tetrahydrofolate = 7,8-dihydrofolate + dTMP [RHEA:12104]
